Menaquinone biosynthesis in Defluviitoga tunisiensis

Genome GCF_000953715.1 (Thermotogota); 1 of 12 orthologous groups present.

- MtnN, Futalosine hydrolase (COG0775; EC 3.2.2.26): DTL3_RS07900 (WP_045088243.1, 277 aa)
  futalosine + H2O = dehypoxanthine futalosine + hypoxanthine
Not found in this genome: MenF (COG1169), MenD (COG1165), MenH (COG0596), MenC (COG1441), MenE/FadK (COG0318), MenB (COG0447), FadM (COG0824), MenA (COG1575), MqnA (COG1427), Add (COG1816), MqnD (COG2107)
